Citrobacter sp. RHBSTW-00137
============================

Carbohydrate-active enzymes of this genome, by CAZy family (locus or protein name [GenBank protein]).
Taxonomy ID: 2742638
Lineage: cellular organisms; Bacteria; Pseudomonadati; Pseudomonadota; Gammaproteobacteria; Enterobacterales; Enterobacteriaceae; Citrobacter; unclassified Citrobacter
Glycoside Hydrolases (GH) in 56 proteins; GlycosylTransferases (GT) in 54 proteins; Carbohydrate Esterases (CE) in 6 proteins; Carbohydrate-Binding Modules (CBM) in 10 proteins

GH1 (3): HV091_06130 [QLZ25008.1]; HV091_07345 [QLZ25219.1]; HV091_04925 (BglA) [QLZ24803.1]
GH2 (2): HV091_03205 (EbgA) [QLZ24499.1]; HV091_19105 [QLZ27347.1]
GH3 (2): HV091_15085 (NagZ) [QLZ26611.1]; HV091_09340 (BglX) [QLZ25585.1]
GH4 (4): HV091_13955 [QLZ26414.1]; HV091_22555 (MelA) [QLZ27970.1]; HV091_00075 [QLZ23927.1]; HV091_21580 [QLZ27806.1]
GH13 (5): HV091_11810 [QLZ26026.1]; HV091_03185 [QLZ24497.1]; HV091_00750 (MalS) [QLZ24046.1]; HV091_10370 (AmyA) [QLZ25778.1]; HV091_21405 (TreC) [QLZ27772.1]
GH18 (2): HV091_14120 [QLZ26443.1]; HV091_20585 [QLZ27622.1]
GH19 (1): HV091_08145 [QLZ25357.1]
GH23 (4): HV091_11080 (EmtA) [QLZ25903.1]; HV091_20715 (SltY) [QLZ27647.1]; HV091_06995 (MltF) [QLZ25152.1]; HV091_04575 (MltC) [QLZ24738.1]
GH23+CBM50+CBM50 (1): HV091_19630 (MltD) [QLZ27441.1]
GH24 (1): HV091_01015 [QLZ24096.1]
GH31 (2): HV091_24155 [QLZ28246.1]; HV091_00305 (YicI) [QLZ23966.1]
GH32 (1): HV091_19235 [QLZ27370.1]
GH37 (2): HV091_11125 [QLZ25911.1]; HV091_01030 (TreF) [QLZ24099.1]
GH43 (1): HV091_20100 [QLZ27528.1]
GH65 (1): HV091_11845 [QLZ26033.1]
GH73 (1): HV091_15325 (FlgJ) [QLZ26651.1]
GH77 (1): HV091_01585 (MalQ) [QLZ24202.1]
GH78 (1): HV091_10700 [QLZ25833.1]
GH102 (1): HV091_05585 (MltA) [QLZ24907.1]
GH103 (1): HV091_06205 (MltB) [QLZ25021.1]
GH105 (1): HV091_10725 [QLZ25837.1]
GH108 (3): HV091_18885 [QLZ27310.1]; HV091_23430 [QLZ28115.1]; HV091_14550 [QLZ28507.1]
GH130 (1): HV091_03190 [QLZ24498.1]
GH186 (2): HV091_15480 (MdoG) [QLZ28521.1]; HV091_12175 [QLZ26086.1]
GHnc (4): HV091_00125 [QLZ23937.1]; HV091_00755 [QLZ24047.1]; HV091_26150 [QLZ28807.1]; HV091_15250 (YceG) [QLZ26636.1]
GT2 (9): HV091_05340 (fragment) [QLZ24862.1]; HV091_09860 [QLZ25684.1]; HV091_15475 (MdoH) [QLZ26679.1]; HV091_01285 [QLZ24147.1]; HV091_09695 (WcaA) [QLZ25655.1]; HV091_09715 (WcaE) [QLZ25659.1]; HV091_06480 [QLZ25066.1]; HV091_08715 (ArnC) [QLZ25466.1]; HV091_00540 [QLZ28386.1]
GT2+GT25 (1): HV091_19475 [QLZ27413.1]
GT2+GT4 (1): HV091_09820 [QLZ25678.1]
GT4 (10): HV091_09810 [QLZ25676.1]; HV091_00460 [QLZ23996.1]; HV091_00480 [QLZ23999.1]; HV091_09790 [QLZ25673.1]; HV091_09770 (WcaL) [QLZ25669.1]; HV091_05280 (TviE) [QLZ28420.1]; HV091_06485 [QLZ25067.1]; HV091_06490 [QLZ25068.1]; HV091_09805 [QLZ28453.1]; HV091_09740 (WcaI) [QLZ25664.1]
GT5 (2): HV091_01545 (GlgA) [QLZ24195.1]; HV091_25005 (GlgA) [QLZ28613.1]
GT8 (2): HV091_00470 (WaaO) [QLZ28384.1]; HV091_00475 [QLZ23998.1]
GT9 (4): HV091_03660 [QLZ24580.1]; HV091_00455 (RfaQ) [QLZ23995.1]; HV091_00495 (RfaF) [QLZ24001.1]; HV091_00490 (RfaC) [QLZ24000.1]
GT19 (1): HV091_19780 (LpxB) [QLZ27465.1]
GT20 (1): HV091_10615 (OtsA) [QLZ25818.1]
GT26 (1): HV091_24530 (RffM) [QLZ28307.1]
GT28 (1): HV091_20200 (MurG) [QLZ27548.1]
GT30 (1): HV091_00450 (WaaA) [QLZ23994.1]
GT35 (3): HV091_01580 (MalP) [QLZ24201.1]; HV091_25010 (GlgP) [QLZ28614.1]; HV091_01550 (GlgP) [QLZ24196.1]
GT51 (4): HV091_07240 (PbpC) [QLZ25199.1]; HV091_02570 (MtgA) [QLZ24384.1]; HV091_19935 (MrcB) [QLZ27496.1]; HV091_01685 (MrcA) [QLZ24222.1]
GT56 (1): HV091_24540 [QLZ28309.1]
GT83 (1): HV091_08700 (ArnT) [QLZ25463.1]
GT84+GH189+GH94 (1): HV091_14940 [QLZ26587.1]
GT107+GT107 (1): HV091_03515 [QLZ24554.1]
GT112 (1): HV091_14865 [QLZ26574.1]
GT119 (2): HV091_20205 (FtsW) [QLZ27549.1]; HV091_17505 (MrdB) [QLZ27051.1]
GT120 (1): HV091_24535 (WzyE) [QLZ28308.1]
GT121 (1): HV091_00485 (RfaL) [QLZ28385.1]
GTnc (2): HV091_09840 [QLZ25680.1]; HV091_09705 (WcaC) [QLZ25657.1]
CE4+GH153 (1): HV091_05335 (PgaB) [QLZ24861.1]
CE8 (1): HV091_16725 [QLZ26916.1]
CE9 (2): HV091_07795 [QLZ25298.1]; HV091_17330 (NagA) [QLZ27024.1]
CE11 (2): HV091_20170 (LpxC) [QLZ27542.1]; HV091_22285 (LpxC) [QLZ27928.1]
CBM5+CBM5+GH18 (1): HV091_23630 [QLZ28151.1]
CBM34+GH13 (1): HV091_18575 (MalZ) [QLZ27252.1]
CBM48+GH13 (3): HV091_01535 (GlgX) [QLZ24193.1]; HV091_24995 (GlgB) [QLZ28611.1]; HV091_01530 (GlgB) [QLZ24192.1]
CBM50 (4): HV091_05960 (NlpD) [QLZ24981.1]; HV091_14830 (MepM) [QLZ26568.1]; HV091_04995 [QLZ24816.1]; HV091_06390 (LysM) [QLZ25053.1]